Exopolysaccharide biosynthesis - Thalassovita gelatinovora
KEGG pathway tgl00543
Organism: Thalassovita gelatinovora (Prokaryotes > Bacteria > Alphaproteobacteria > Thalassovita)
The steps and any description are KEGG's general ones. This genome's genes are matched to them by orthology.
Class: Metabolism > Glycan biosynthesis and metabolism

Extracellular polysaccharides or exopolysaccharides (EPS) are diverse macromolecules synthesized by microorganisms and secreted into the surrounding environment. Major parts of biofilms for bacterial communities are formed by exopolysaccharides, such as colonic acid, alginate, Psl polysaccharide, poly-N-acetyl-glucosamine and vibrio polysaccharide. Other examples of EPSs include amylovoran and stewartan in plant-pathogenic bacteria, as well as industrially used xanthan.

Genes:
cysE (HFZ77_03080): serine O-acetyltransferase [K00640; EC 2.3.1.30]
HFZ77_12700: sugar transferase [K16566]
